Phytic acid biosynthesis

Organism: Oryza nivara
Source: Plant Reactome R-ONI-9640027; GO: myo-inositol hexakisphosphate biosynthetic process (GO:0010264)

Inferred computationally, by protein orthology, from the curated rice pathway; names of forms and residue numbers follow that pathway's proteins.

Parent pathway: Secondary metabolism
Contains the pathways:
- Phytic acid biosynthesis (lipid-independent)

Genes (sub-pathways included) (10): ONIVA02G20630, ONIVA02G39200, ONIVA02G40270, ONIVA03G06440, ONIVA03G34120, ONIVA07G15570, ONIVA08G14210, ONIVA09G17680, ONIVA10G00420, ONIVA10G22110